Organism: Jeotgalibaca dankookensis. Proteins placed by automatic annotation (unreviewed entries).

Sub-pathway: CoA from (R)-pantothenate
Step 1 of 5: pantothenate kinase (EC 2.7.1.33). Genes: coaA (BW727_101261, A0A1S6IQ01)
  (R)-pantothenate + ATP = (R)-4'-phosphopantothenate + ADP + H(+) [RHEA:16373]
Step 3 of 5: phosphopantothenoylcysteine decarboxylase (EC 4.1.1.36); phosphopantothenate--cysteine ligase (CTP) (EC 6.3.2.5). Genes: coaBC (BW727_100817, A0A1S6IP17)
  N-[(R)-4-phosphopantothenoyl]-L-cysteine + H(+) = (R)-4'-phosphopantetheine + CO2 [RHEA:16793]
  (R)-4'-phosphopantothenate + L-cysteine + CTP = N-[(R)-4-phosphopantothenoyl]-L-cysteine + CMP + diphosphate + H(+) [RHEA:19397]
Step 4 of 5: pantetheine-phosphate adenylyltransferase (EC 2.7.7.3). Genes: coaD (BW727_100519, A0A1S6IMZ3)
  (R)-4'-phosphopantetheine + ATP + H(+) = 3'-dephospho-CoA + diphosphate [RHEA:19801]
Step 5 of 5: dephospho-CoA kinase (EC 2.7.1.24). Genes: coaE (BW727_100343, A0A1S6IMH3)
  3'-dephospho-CoA + ATP = ADP + CoA + H(+) [RHEA:18245]

Pathway: coenzyme A biosynthesis (cofactor biosynthesis) in Jeotgalibaca dankookensis.
